Pyridoxine 5'-phosphate biosynthesis in Gellertiella hungarica

Class: Cofactor biosynthesis. Proteins placed by automatic annotation (unreviewed entries).

Sub-pathway: pyridoxine 5'-phosphate from D-erythrose 4-phosphate
Step 4 of 5: 4-hydroxythreonine-4-phosphate dehydrogenase (EC 1.1.1.262). Genes: pdxA (GGR23_002756, A0A7W6J697)
  4-(phosphooxy)-L-threonine + NAD(+) = 3-amino-2-oxopropyl phosphate + CO2 + NADH [RHEA:32275]
Step 5 of 5: pyridoxine 5'-phosphate synthase (EC 2.6.99.2). Genes: pdxJ (GGR23_000775, A0A7W6J2K2)
  3-amino-2-oxopropyl phosphate + 1-deoxy-D-xylulose 5-phosphate = pyridoxine 5'-phosphate + phosphate + 2 H2O + H(+) [RHEA:15265]
